Asparagine biosynthesis in Aurantibacillus circumpalustris Swamp196

Genome GCF_029625215.1 (Bacteroidota); 1 of 2 orthologous groups present.

- AsnB, Asparagine synthetase B (glutamine-hydrolyzing) (COG0367; EC 6.3.5.4): P2086_RS01345 (WP_317898626.1, 621 aa), P2086_RS01430 (WP_317898643.1, 632 aa), P2086_RS04050 (WP_317899153.1, 629 aa), P2086_RS05880 (WP_317899513.1, 634 aa), P2086_RS16775 (WP_317897912.1, 636 aa)
Not found in this genome: AsnA (COG2502)
